Nucleotide interconversion in Porphyromonas gingivicanis JCM 15907
Subsystem of AGORA2 Porphyromonas gingivicanis JCM 15907, a genome-scale metabolic model of Porphyromonas gingivicanis JCM 15907, version 2.01. It holds 38 reactions and 12 genes.
Reactions are grouped by the subsystem they have in other AGORA2 strains.

1. Adenylate Kinase (ADK1), EC 2.7.4.3
   AMP + ATP ⇌ 2 ADP  (cytoplasm)
   Genes: JCM15907_RS04635

2. adenylate kinase (Inorganic triphosphate) (ADK2), EC 2.7.4.3
   AMP + triphosphate(5-) ⇌ ADP + Diphosphate  (cytoplasm)
   Genes: JCM15907_RS04635

3. Adenylosuccinate Synthase (ADSS), EC 6.3.4.4
   L-aspartate + GTP + IMP → N6-(1,2-Dicarboxyethyl)-AMP + GDP + 2 H+ + phosphate  (cytoplasm)
   Genes: JCM15907_RS03685

4. AMP nucleosidase (AMPN), EC 3.2.2.4
   AMP + H2O → Adenine + alpha-D-Ribose 5-phosphate  (cytoplasm)
   Genes: JCM15907_RS01405

5. Purine-Nucleoside Phosphorylase (Adenosine) (PUNP1), EC 2.4.2.1
   Adenosine + phosphate ⇌ Adenine + alpha-D-Ribose 1-phosphate  (cytoplasm)
   Genes: JCM15907_RS05145 or JCM15907_RS04935

6. Purine-Nucleoside Phosphorylase (Xanthosine) (PUNP7), EC 2.4.2.-, 2.4.2.1
   phosphate + xanthosine ⇌ alpha-D-Ribose 1-phosphate + Xanthine  (cytoplasm)
   Genes: JCM15907_RS05145 or JCM15907_RS04935

7. 3, 5-Bisphosphate Nucleotidase (BPNT), EC 3.1.3.7, 3.1.3.97
   H2O + adenosine 3,5-bismonophosphate(4-) → AMP + phosphate  (cytoplasm)

8. ATPcytidine 5-Phosphotransferase (CYTDK1), EC 2.7.1.213, 2.7.1.48
   ATP + Cytidine → ADP + CMP + H+  (cytoplasm)
   Genes: JCM15907_RS00775

9. cytidine kinase (GTP) (CYTDK2), EC 2.7.1.213, 2.7.1.48
   Cytidine + GTP → CMP + GDP + H+  (cytoplasm)
   Genes: JCM15907_RS00775

10. ITPcytidine 5-phosphotransferase (CYTDK3), EC 2.7.4.14
   Cytidine + ITP(3-) → CMP + H+ + IDP(3-)  (cytoplasm)
   Genes: JCM15907_RS00445

11. UTPcytidine 5-phosphotransferase (CYTDK4), EC 2.7.1.48
   Cytidine + UTP → CMP + H+ + UDP  (cytoplasm)
   Genes: JCM15907_RS00775

12. Cytidylate Kinase (CMP) (CYTK1), EC 2.7.4.14, 2.7.4.25
   ATP + CMP ⇌ ADP + CDP  (cytoplasm)
   Genes: JCM15907_RS00445

13. Ribonucleoside-Diphosphate Reductase (CDP) (RNDR3), EC 1.17.4.1
   CDP + Reduced thioredoxin → dCDP + H2O + Oxidized thioredoxin  (cytoplasm)
   Genes: JCM15907_RS02865

14. Cytidylate Kinase (dCMP) (CYTK2), EC 2.7.4.13, 2.7.4.14, 2.7.4.25
   ATP + dCMP ⇌ ADP + dCDP  (cytoplasm)
   Genes: JCM15907_RS00445

15. UMP Kinase (dCTP) (UMPK6)
   dCTP + UMP ⇌ dCDP + UDP  (cytoplasm)

16. UMP Kinase (CTP) (UMPK2)
   CTP + UMP ⇌ CDP + UDP  (cytoplasm)

17. Deoxyguanylate Kinase (dGMP:ATP) (DGK1), EC 2.7.4.12, 2.7.4.13, 2.7.4.8
   ATP + dGMP ⇌ ADP + dGDP  (cytoplasm)
   Genes: JCM15907_RS01055

18. UMP Kinase (dGTP) (UMPK7)
   dGTP + UMP ⇌ dGDP + UDP  (cytoplasm)

19. Deoxyuridine Kinase (ATP:Deoxyuridine) (DURIK1), EC 2.7.1.145, 2.7.1.21
   ATP + Deoxyuridine → ADP + dUMP + H+  (cytoplasm)
   Genes: JCM15907_RS04730

20. Thymidylate Synthase (TMDS), EC 2.1.1.45
   dUMP + 5,10-Methylenetetrahydrofolate → 7,8-Dihydrofolate + dTMP  (cytoplasm)
   Genes: JCM15907_RS01120

21. DTMP Kinase (DTMPK), EC 2.7.4.12, 2.7.4.13, 2.7.4.9
   ATP + dTMP → ADP + dTDP  (cytoplasm)

22. Nucleoside-Diphosphate Kinase (ATP:dTDP) (NDPK4), EC 2.7.4.6
   ATP + dTDP ⇌ ADP + dTTP  (cytoplasm)

23. Deoxyuridine Phosphorylase (DURIPP), EC 2.4.2.1, 2.4.2.2, 2.4.2.3, 2.4.2.4
   Deoxyuridine + phosphate ⇌ 2-Deoxy-D-ribose 1-phosphate + uracil  (cytoplasm)
   Genes: JCM15907_RS05145 or JCM15907_RS04935

24. Guanylate Kinase (GMP:ATP) (GK1), EC 2.7.4.8
   ATP + GMP ⇌ ADP + GDP  (cytoplasm)
   Genes: JCM15907_RS01055

25. guanylate kinase (GMPdATP) (GK2), EC 2.7.4.8
   dATP + GMP ⇌ dADP + GDP  (cytoplasm)
   Genes: JCM15907_RS01055

26. UMP Kinase (dATP) (UMPK5)
   dATP + UMP ⇌ dADP + UDP  (cytoplasm)

27. ATP:AMP Phosphotransferase Ec:2.7.4.11 (r0345)
   ATP + dAMP(2-) ⇌ ADP + dADP  (cytoplasm)
   Genes: JCM15907_RS04635

28. 5-Nucleotidase (XMP) (NTD10), EC 3.1.3.5
   H2O + Xanthosine 5-phosphate → phosphate + xanthosine  (cytoplasm)
   Genes: JCM15907_RS02735

29. 5-Nucleotidase (dAMP) (NTD6), EC 3.1.3.5, 3.1.3.89
   dAMP(2-) + H2O → 2-deoxyadenosine + phosphate  (cytoplasm)
   Genes: JCM15907_RS02735

30. 5-Nucleotidase (AMP) (NTD7), EC 3.1.3.5
   AMP + H2O → Adenosine + phosphate  (cytoplasm)
   Genes: JCM15907_RS02735

31. 5-Nucleotidase (dGMP) (NTD8), EC 3.1.3.5, 3.1.3.89
   dGMP + H2O → Deoxyguanosine + phosphate  (cytoplasm)
   Genes: JCM15907_RS02735

32. 5-Nucleotidase (GMP) (NTD9), EC 3.1.3.5
   GMP + H2O → Guanosine + phosphate  (cytoplasm)
   Genes: JCM15907_RS02735

33. Ribonucleoside-Diphosphate Reductase (ADP) (RNDR1), EC 1.17.4.1
   ADP + Reduced thioredoxin → dADP + H2O + Oxidized thioredoxin  (cytoplasm)
   Genes: JCM15907_RS02865

34. Ribonucleoside-Diphosphate Reductase (GDP) (RNDR2), EC 1.17.4.1
   GDP + Reduced thioredoxin → dGDP + H2O + Oxidized thioredoxin  (cytoplasm)
   Genes: JCM15907_RS02865

35. Ribonucleoside-Diphosphate Reductase (UDP) (RNDR4), EC 1.17.4.1
   Reduced thioredoxin + UDP → dUDP + H2O + Oxidized thioredoxin  (cytoplasm)
   Genes: JCM15907_RS02865

36. Thymidine Kinase (ATP:Thymidine) (TMDK1), EC 2.7.1.145, 2.7.1.21
   ATP + Thymidine → ADP + dTMP + H+  (cytoplasm)
   Genes: JCM15907_RS04730

37. UMP Kinase (UTP) (UMPK3)
   UMP + UTP ⇌ 2 UDP  (cytoplasm)

38. UMP Kinase (GTP) (UMPK4)
   GTP + UMP ⇌ GDP + UDP  (cytoplasm)